Organism: Amphritea japonica ATCC BAA-1530. Proteins placed by automatic annotation (unreviewed entries).

Sub-pathway: (S)-dihydroorotate from bicarbonate
Step 1 of 3: carbamoyl-phosphate synthase (glutamine-hydrolyzing) (EC 6.3.5.5); glutaminase (EC 3.5.1.2). Genes: carA (AMJAP_3128, A0A7R6PDZ8)
  hydrogencarbonate + L-glutamine + 2 ATP + H2O = carbamoyl phosphate + L-glutamate + 2 ADP + phosphate + 2 H(+) [RHEA:18633]
  L-glutamine + H2O = L-glutamate + NH4(+) [RHEA:15889]
Step 1 of 3: carbamoyl-phosphate synthase (glutamine-hydrolyzing) (EC 6.3.5.5); carbamoyl-phosphate synthase (ammonia) (EC 6.3.4.16). Genes: carB (AMJAP_3127, A0A7R6PCW8)
  hydrogencarbonate + L-glutamine + 2 ATP + H2O = carbamoyl phosphate + L-glutamate + 2 ADP + phosphate + 2 H(+) [RHEA:18633]
  hydrogencarbonate + NH4(+) + 2 ATP = carbamoyl phosphate + 2 ADP + phosphate + 2 H(+) [RHEA:18029]
Step 2 of 3: aspartate carbamoyltransferase (EC 2.1.3.2). Genes: pyrB (AMJAP_0247, A0A7R6P955)
  carbamoyl phosphate + L-aspartate = N-carbamoyl-L-aspartate + phosphate + H(+) [RHEA:20013]
Step 3 of 3: dihydroorotase (EC 3.5.2.3). Genes: pyrC (AMJAP_0992, A0A7R6SRT2)
  (S)-dihydroorotate + H2O = N-carbamoyl-L-aspartate + H(+) [RHEA:24296]

Sub-pathway: orotate from (S)-dihydroorotate (quinone route)
Step 1 of 1: dihydroorotate dehydrogenase (quinone) (EC 1.3.5.2). Genes: pyrD (AMJAP_1374, A0A7R6P2U5)
  (S)-dihydroorotate + a quinone = orotate + a quinol [RHEA:30187]

Sub-pathway: UMP from orotate
Step 1 of 2: orotate phosphoribosyltransferase (EC 2.4.2.10). Genes: pyrE (AMJAP_3300, A0A7R6SUN3)
  orotidine 5'-phosphate + diphosphate = orotate + 5-phospho-alpha-D-ribose 1-diphosphate [RHEA:10380]
Step 2 of 2: orotidine-5'-phosphate decarboxylase (EC 4.1.1.23). Genes: pyrF (AMJAP_0787, A0A7R6PA57)
  orotidine 5'-phosphate + H(+) = UMP + CO2 [RHEA:11596]

Pathway: UMP biosynthesis via de novo pathway (pyrimidine metabolism) in Amphritea japonica ATCC BAA-1530.
